Organism: Flexivirga caeni. Proteins placed by automatic annotation (unreviewed entries).

Sub-pathway: heme O from protoheme
Step 1 of 1: heme o synthase (EC 2.5.1.141). Genes: ctaB (EFY87_02745, A0A3M9MII6)
  heme b + (2E,6E)-farnesyl diphosphate + H2O = Fe(II)-heme o + diphosphate [RHEA:28070]

Pathway: heme O biosynthesis (porphyrin-containing compound metabolism) in Flexivirga caeni.
